Glyoxylate cycle in Aquamicrobium aerolatum DSM 21857

Class: Carbohydrate metabolism. Proteins placed by automatic annotation (unreviewed entries).

Sub-pathway: (S)-malate from isocitrate
Step 2 of 2: malate synthase (EC 2.3.3.9). Genes: glcB (SAMN03080618_01513, A0A1I3LKI9)
  glyoxylate + acetyl-CoA + H2O = (S)-malate + CoA + H(+) [RHEA:18181]
